A KEGG organism pathway
Organism: Fusarium keratoplasticum (Eukaryotes > Fungi > Ascomycetes > Sordariomycetes)
Genes are placed on KEGG's reference pathway by orthology. The organism may not use every step.

## Reaction sequence 1 (genes listed for only part of it)
1) L-Valine <=> 3-Methyl-2-oxobutanoic acid. L-Valine + 2-Oxoglutarate <=> 3-Methyl-2-oxobutanoic acid + L-Glutamate (R01214, EC 2.6.1.42). Catalysed by branched-chain amino acid aminotransferase: NCS57_00174900, NCS57_00205300, NCS57_00291200, NCS57_00329700, NCS57_00813200, NCS57_00930400, NCS57_00932400, NCS57_00937700, NCS57_01078100, NCS57_01221400.
2) 3-Methyl-2-oxobutanoic acid => 2-Dehydropantoate. 5,10-Methylenetetrahydrofolate + 3-Methyl-2-oxobutanoic acid + H2O <=> Tetrahydrofolate + 2-Dehydropantoate (R01226, EC 2.1.2.11). Catalysed by 3-methyl-2-oxobutanoate hydroxymethyltransferase: NCS57_00294700, NCS57_01087200.
3) 2-Dehydropantoate <=> (R)-Pantoate. (R)-Pantoate + NADP+ <=> 2-Dehydropantoate + NADPH + H+ (R02472, EC 1.1.1.169). Catalysed by 2-dehydropantoate 2-reductase: NCS57_00437700, NCS57_00660400, NCS57_00885800, NCS57_00940900, NCS57_01221300, NCS57_01419900.
4) New starting compound: L-Aspartate => beta-Alanine. Reaction R00489. No gene is listed for this step.
5) (R)-Pantoate + beta-Alanine => Pantothenate. ATP + (R)-Pantoate + beta-Alanine <=> AMP + Diphosphate + Pantothenate (R02473, EC 6.3.2.1). Catalysed by pantoate--beta-alanine ligase: NCS57_00848800.

## Reaction sequence 2 (genes listed for only part of it)
1) Pantothenate => D-4'-Phosphopantothenate. ATP + Pantothenate <=> ADP + D-4'-Phosphopantothenate (R03018, EC 2.7.1.33). Catalysed by type II pantothenate kinase: NCS57_00410400, NCS57_01289800.
2) D-4'-Phosphopantothenate => (R)-4'-Phosphopantothenoyl-L-cysteine. ATP + D-4'-Phosphopantothenate + L-Cysteine <=> AMP + Diphosphate + (R)-4'-Phosphopantothenoyl-L-cysteine (R04230, EC 6.3.2.51). Catalysed by phosphopantothenate---cysteine ligase (ATP): NCS57_00427800.
3) (R)-4'-Phosphopantothenoyl-L-cysteine => Pantetheine 4'-phosphate. (R)-4'-Phosphopantothenoyl-L-cysteine <=> Pantetheine 4'-phosphate + CO2 (R03269, EC 4.1.1.36). Catalysed by phosphopantothenoylcysteine decarboxylase: NCS57_01078400.
4) Pantetheine 4'-phosphate <=> Dephospho-CoA. Reaction R03035. No gene is listed for this step.
5) Dephospho-CoA => CoA. ATP + Dephospho-CoA <=> ADP + CoA (R00130, EC 2.7.1.24). Catalysed by dephospho-CoA kinase: NCS57_01026500.

## Further reactions
* 3-Aminopropanal => beta-Alanine. 3-Aminopropanal + NAD+ + H2O <=> beta-Alanine + NADH + H+ (R00904, EC 1.2.1.3). Catalysed by aldehyde dehydrogenase (NAD+): NCS57_00129000, NCS57_00164600, NCS57_00360000, NCS57_00517000, NCS57_00517700, NCS57_00669600, NCS57_00758600, NCS57_00793400, NCS57_00806100, NCS57_00829700, NCS57_00848600, NCS57_00907400, NCS57_01068000, NCS57_01223600, NCS57_01254900, NCS57_01430900, NCS57_01467000, NCS57_01488100.
* CoA + Apo-[acyl-carrier protein] => Acyl-carrier protein + Adenosine 3',5'-bisphosphate. CoA + Apo-[acyl-carrier protein] <=> Adenosine 3',5'-bisphosphate + Acyl-carrier protein (R01625, EC 2.7.8.-). Catalysed by 4'-phosphopantetheinyl transferase: NCS57_00400500.
* Pyruvate => (S)-2-Acetolactate. (S)-2-Acetolactate + CO2 <=> 2 Pyruvate (R00226, EC 2.2.1.6). Catalysed by acetolactate synthase I/II/III large subunit: NCS57_00829800, NCS57_00983900, NCS57_01087800; acetolactate synthase I/III small subunit: NCS57_00562400.
* (S)-2-Acetolactate => (R)-2,3-Dihydroxy-3-methylbutanoate. (R)-2,3-Dihydroxy-3-methylbutanoate + NADP+ <=> (S)-2-Acetolactate + NADPH + H+ (R04439, EC 1.1.1.86). Catalysed by ketol-acid reductoisomerase: NCS57_00748600.
* (R)-2,3-Dihydroxy-3-methylbutanoate => 3-Methyl-2-oxobutanoic acid. (R)-2,3-Dihydroxy-3-methylbutanoate <=> 3-Methyl-2-oxobutanoic acid + H2O (R04441, EC 4.2.1.9). Catalysed by dihydroxy-acid dehydratase: NCS57_00867400, NCS57_01266500, NCS57_01423900.
* Pantetheine => Pantetheine 4'-phosphate. ATP + Pantetheine <=> ADP + Pantetheine 4'-phosphate (R02971, EC 2.7.1.33). Catalysed by type II pantothenate kinase: NCS57_00410400, NCS57_01289800.
* N-((R)-Pantothenoyl)-L-cysteine => (R)-4'-Phosphopantothenoyl-L-cysteine. ATP + N-((R)-Pantothenoyl)-L-cysteine <=> ADP + (R)-4'-Phosphopantothenoyl-L-cysteine (R04391, EC 2.7.1.33). Catalysed by type II pantothenate kinase: NCS57_00410400, NCS57_01289800.

Name of this pathway: Pantothenate and CoA biosynthesis - Fusarium keratoplasticum
KEGG pathway fkr00770
Class: Metabolism > Metabolism of cofactors and vitamins

## Modules complete in this genome
* Valine/isoleucine biosynthesis, pyruvate => valine / 2-oxobutanoate => isoleucine (M00019)
